Organism: Sporomusa termitida. Proteins placed by automatic annotation (unreviewed entries).

Sub-pathway: D-glyceraldehyde 3-phosphate and glycerone phosphate from D-glucose
Step 1 of 4: hexokinase (EC 2.7.1.1); glucokinase (EC 2.7.1.2). Genes: SPTER_29710 (A0A517DW87)
  D-glucose + ATP = D-glucose 6-phosphate + ADP + H(+) [RHEA:17825]
  a D-hexose + ATP = a D-hexose 6-phosphate + ADP + H(+) [RHEA:22740]
  D-fructose + ATP = D-fructose 6-phosphate + ADP + H(+) [RHEA:16125]
Step 2 of 4: glucose-6-phosphate isomerase (EC 5.3.1.9). Genes: pgi (SPTER_34520, A0A517DXG0)
  alpha-D-glucose 6-phosphate = beta-D-fructose 6-phosphate [RHEA:11816]
Step 3 of 4: 6-phosphofructokinase (EC 2.7.1.11). Genes: pfkA2 (SPTER_00320, A0A517DN59), pfkA (SPTER_04320, A0A517DP73)
  beta-D-fructose 6-phosphate + ATP = beta-D-fructose 1,6-bisphosphate + ADP + H(+) [RHEA:16109]

Sub-pathway: D-glyceraldehyde 3-phosphate from glycerone phosphate
Step 1 of 1: triose-phosphate isomerase (EC 5.3.1.1). Genes: tpiA (SPTER_33070, A0A517DX02)
  D-glyceraldehyde 3-phosphate = dihydroxyacetone phosphate [RHEA:18585]

Sub-pathway: pyruvate from D-glyceraldehyde 3-phosphate
Step 2 of 5: phosphoglycerate kinase (EC 2.7.2.3). Genes: pgk (SPTER_33080, A0A517DX05)
  (2R)-3-phosphoglycerate + ATP = (2R)-3-phospho-glyceroyl phosphate + ADP [RHEA:14801]
Step 3 of 5: phosphoglycerate mutase (2,3-diphosphoglycerate-dependent) (EC 5.4.2.11); phosphoglycerate mutase (2,3-diphosphoglycerate-independent) (EC 5.4.2.12). Genes: gpmI_2 (SPTER_33060, A0A517DX11)
  (2R)-2-phosphoglycerate = (2R)-3-phosphoglycerate [RHEA:15901]
Step 4 of 5: phosphopyruvate hydratase (EC 4.2.1.11). Genes: eno_1 (SPTER_33050, A0A517DXB8), eno_2 (SPTER_39030, A0A517DYP1)
  (2R)-2-phosphoglycerate = phosphoenolpyruvate + H2O [RHEA:10164]
Step 5 of 5: pyruvate kinase (EC 2.7.1.40). Genes: pyk (SPTER_23710, A0A517DUR2)
  pyruvate + ATP = phosphoenolpyruvate + ADP + H(+) [RHEA:18157]

Pathway: glycolysis (carbohydrate degradation) in Sporomusa termitida.
